Organism: Solanum tuberosum
Source: MapMan bin assignment (PLAZA 5.0)

Genes assigned to this bin (5):
LOC102581410, LOC102588824, LOC102591187, LOC102592392, LOC102602145

MapMan bin: Protein modification > phosphorylation > CAMK protein kinase superfamily > protein kinase (CRK)
Identifier: 18.4.5.5
Parent bin: Protein modification > phosphorylation > CAMK protein kinase superfamily
